Phenylalanine, tyrosine and tryptophan biosynthesis - Vibrio syngnathi
KEGG pathway vsy00400
Organism: Vibrio syngnathi (Prokaryotes > Bacteria > other Gammaproteobacteria > Vibrio)
Derived from the reference map by orthology, which does not show that the pathway is active here.
Class: Metabolism > Amino acid metabolism

Shikimate pathway, phosphoenolpyruvate + erythrose-4P => chorismate (module M00022, complete in this genome)
1) Phosphoenolpyruvate + D-Erythrose 4-phosphate => 2-Dehydro-3-deoxy-D-arabino-heptonate 7-phosphate. Phosphoenolpyruvate + D-Erythrose 4-phosphate + H2O <=> 2-Dehydro-3-deoxy-D-arabino-heptonate 7-phosphate + Orthophosphate (R01826, EC 2.5.1.54). Catalysed by 3-deoxy-7-phosphoheptulonate synthase: aroG_1 (K08M4_15810), aroF (K08M4_24430), aroG_2 (K08M4_33560).
2) 2-Dehydro-3-deoxy-D-arabino-heptonate 7-phosphate => 3-Dehydroquinate. 2-Dehydro-3-deoxy-D-arabino-heptonate 7-phosphate <=> 3-Dehydroquinate + Orthophosphate (R03083, EC 4.2.3.4). Catalysed by 3-dehydroquinate synthase: aroB (K08M4_02490).
3) 3-Dehydroquinate <=> 3-Dehydroshikimate. 3-Dehydroquinate <=> 3-Dehydroshikimate + H2O (R03084, EC 4.2.1.10). Catalysed by 3-dehydroquinate dehydratase II: aroQ (K08M4_01810).
4) 3-Dehydroshikimate <=> Shikimate. Shikimate + NADP+ <=> 3-Dehydroshikimate + NADPH + H+ (R02413, EC 1.1.1.25). Catalysed by shikimate dehydrogenase: aroE (K08M4_29420).
5) Shikimate => Shikimate 3-phosphate. ATP + Shikimate <=> ADP + Shikimate 3-phosphate (R02412, EC 2.7.1.71). Catalysed by shikimate kinase: aroK (K08M4_02480).
6) Shikimate 3-phosphate <=> 5-O-(1-Carboxyvinyl)-3-phosphoshikimate. Phosphoenolpyruvate + Shikimate 3-phosphate <=> Orthophosphate + 5-O-(1-Carboxyvinyl)-3-phosphoshikimate (R03460, EC 2.5.1.19). Catalysed by 3-phosphoshikimate 1-carboxyvinyltransferase: aroA (K08M4_10790).
7) 5-O-(1-Carboxyvinyl)-3-phosphoshikimate => Chorismate. 5-O-(1-Carboxyvinyl)-3-phosphoshikimate <=> Chorismate + Orthophosphate (R01714, EC 4.2.3.5). Catalysed by chorismate synthase: aroC (K08M4_08950).

Tryptophan biosynthesis, chorismate => tryptophan (module M00023, complete in this genome)
1) Chorismate => Anthranilate. Chorismate + Ammonia <=> Anthranilate + Pyruvate + H2O (R00985, EC 4.1.3.27). Catalysed by anthranilate synthase component I: trpE (K08M4_18510); anthranilate synthase component II: trpG_2 (K08M4_18520). Alternatively: Chorismate + L-Glutamine <=> Anthranilate + Pyruvate + L-Glutamate (R00986, EC 4.1.3.27). Catalysed by anthranilate synthase component I: trpE; anthranilate synthase component II: trpG_2.
2) Anthranilate <=> N-(5-Phospho-D-ribosyl)anthranilate. N-(5-Phospho-D-ribosyl)anthranilate + Diphosphate <=> Anthranilate + 5-Phospho-alpha-D-ribose 1-diphosphate (R01073, EC 2.4.2.18). Catalysed by anthranilate phosphoribosyltransferase: trpGD_1 (K08M4_18530).
3) N-(5-Phospho-D-ribosyl)anthranilate <=> 1-(2-Carboxyphenylamino)-1-deoxy-D-ribulose 5-phosphate (R03509, EC 5.3.1.24). Catalysed by indole-3-glycerol phosphate synthase / phosphoribosylanthranilate isomerase: trpC (K08M4_18540).
4) 1-(2-Carboxyphenylamino)-1-deoxy-D-ribulose 5-phosphate <=> Indoleglycerol phosphate. 1-(2-Carboxyphenylamino)-1-deoxy-D-ribulose 5-phosphate <=> Indoleglycerol phosphate + CO2 + H2O (R03508, EC 4.1.1.48). Catalysed by indole-3-glycerol phosphate synthase / phosphoribosylanthranilate isomerase: trpC.
5) Indoleglycerol phosphate <=> L-Tryptophan. L-Serine + Indoleglycerol phosphate <=> L-Tryptophan + D-Glyceraldehyde 3-phosphate + H2O (R02722, EC 4.2.1.20). Catalysed by tryptophan synthase alpha chain: trpA (K08M4_18560); tryptophan synthase beta chain: trpB (K08M4_18550).

Phenylalanine biosynthesis, chorismate => phenylpyruvate => phenylalanine (module M00024, complete in this genome)
1) Chorismate <=> Prephenate (R01715, EC 5.4.99.5). Catalysed by chorismate mutase / prephenate dehydratase: pheA (K08M4_24330); chorismate mutase / prephenate dehydrogenase: tyrA (K08M4_24420).
2) Prephenate => Phenylpyruvate. Prephenate <=> Phenylpyruvate + H2O + CO2 (R01373, EC 4.2.1.51). Catalysed by chorismate mutase / prephenate dehydratase: pheA.
3) Phenylpyruvate <=> L-Phenylalanine. L-Phenylalanine + 2-Oxoglutarate <=> Phenylpyruvate + L-Glutamate (R00694, EC 2.6.1.1, 2.6.1.57, 2.6.1.9). Catalysed by aspartate aminotransferase: tyrB (K08M4_36760); histidinol-phosphate aminotransferase: hisC_2 (K08M4_11510), hisC_3 (K08M4_19020); aromatic-amino-acid transaminase: aspC (K08M4_17180).

Tyrosine biosynthesis, chorismate => HPP => tyrosine (module M00025, complete in this genome)
1) Chorismate <=> Prephenate. Reaction R01715 (pheA, tyrA), as in step 1 of module M00024.
2) Prephenate <=> 3-(4-Hydroxyphenyl)pyruvate. Prephenate + NAD+ <=> 3-(4-Hydroxyphenyl)pyruvate + CO2 + NADH + H+ (R01728, EC 1.3.1.12). Catalysed by chorismate mutase / prephenate dehydrogenase: tyrA.
3) 3-(4-Hydroxyphenyl)pyruvate <=> L-Tyrosine. L-Tyrosine + 2-Oxoglutarate <=> 3-(4-Hydroxyphenyl)pyruvate + L-Glutamate (R00734, EC 2.6.1.1, 2.6.1.57, 2.6.1.9). Catalysed by aspartate aminotransferase: tyrB; histidinol-phosphate aminotransferase: hisC_2, hisC_3; aromatic-amino-acid transaminase: aspC.

Further reactions
* Prephenate => L-Arogenate. Oxaloacetate + L-Arogenate <=> L-Aspartate + Prephenate (R01731, EC 2.6.1.57). Catalysed by aromatic-amino-acid transaminase: aspC.
* L-Arogenate => L-Phenylalanine. L-Arogenate <=> L-Phenylalanine + H2O + CO2 (R00691, EC 4.2.1.51). Catalysed by chorismate mutase / prephenate dehydratase: pheA.
* Indoleglycerol phosphate <=> Indole. Indoleglycerol phosphate <=> Indole + D-Glyceraldehyde 3-phosphate (R02340, EC 4.2.1.20). Catalysed by tryptophan synthase alpha chain: trpA; tryptophan synthase beta chain: trpB.
* Indole => L-Tryptophan. L-Serine + Indole <=> L-Tryptophan + H2O (R00674, EC 4.2.1.20). Catalysed by tryptophan synthase alpha chain: trpA; tryptophan synthase beta chain: trpB.
* L-Phenylalanine => L-Tyrosine. Tetrahydrobiopterin + L-Phenylalanine + Oxygen <=> Dihydrobiopterin + L-Tyrosine + H2O (R01795, EC 1.14.16.1). Catalysed by phenylalanine-4-hydroxylase: phhA (K08M4_43500).

Modules complete in this genome
* Shikimate pathway, phosphoenolpyruvate + erythrose-4P => chorismate (M00022)
* Tryptophan biosynthesis, chorismate => tryptophan (M00023)
* Phenylalanine biosynthesis, chorismate => phenylpyruvate => phenylalanine (M00024)
* Tyrosine biosynthesis, chorismate => HPP => tyrosine (M00025)
